Galactose metabolism in Acinetobacter boissieri

Class: Carbohydrate metabolism. Proteins placed by automatic annotation (unreviewed entries).

Member: UDP-glucose 4-epimerase (EC 5.1.3.2). Genes: SAMN05421733_11141 (A0A1G6JHB4)
  UDP-alpha-D-glucose = UDP-alpha-D-galactose [RHEA:22168]
